Organism: Lichenicola cladoniae. Proteins placed by automatic annotation (unreviewed entries).

Sub-pathway: L-glutamate 5-semialdehyde from L-glutamate
Step 1 of 2: glutamate 5-kinase (EC 2.7.2.11). Genes: proB (HN018_13225, A0A6M8HRB1)
  L-glutamate + ATP = L-glutamyl 5-phosphate + ADP [RHEA:14877]
Step 2 of 2: glutamate-5-semialdehyde dehydrogenase (EC 1.2.1.41). Genes: proA (HN018_16495, A0A6M8HVV4)
  L-glutamate 5-semialdehyde + phosphate + NADP(+) = L-glutamyl 5-phosphate + NADPH + H(+) [RHEA:19541]

Sub-pathway: L-proline from L-glutamate 5-semialdehyde
Step 1 of 1: pyrroline-5-carboxylate reductase (EC 1.5.1.2). Genes: proC (HN018_16585, A0A6M8HSE8)
  L-proline + NAD(+) = (S)-1-pyrroline-5-carboxylate + NADH + 2 H(+) [RHEA:14105]
  L-proline + NADP(+) = (S)-1-pyrroline-5-carboxylate + NADPH + 2 H(+) [RHEA:14109]

Not placed at a step:
Other members. Genes: HN018_18510 (A0A6M8HU82)

Pathway: L-proline biosynthesis (amino-acid biosynthesis) in Lichenicola cladoniae.
